Ubiquinone biosynthesis in Arcanobacterium haemolyticum DSM 20595

Genome GCF_000092365.1 (Actinomycetota); 1 of 9 orthologous groups present.

- UbiG, 2-polyprenyl-6-hydroxyphenol methylase (COG2227; EC 2.1.1.222): ARCH_RS01465 (WP_049765789.1, 213 aa)
  a 3-(all-trans-polyprenyl)benzene-1,2-diol + S-adenosyl-L-methionine = a 2-methoxy-6-(all-trans-polyprenyl)phenol + S-adenosyl-L-homocysteine + H(+)
Not found in this genome: UbiC (COG3161), UbiA (COG0382), UbiD (COG0043), UbiX (COG0163), UbiH (COG0654), AarF (COG0661), COQ7 (COG2941), COQ4 (COG5031)
